A KEGG organism pathway
Organism: Halarchaeum sp. CBA1220 (Prokaryotes > Archaea > Methanobacteriota > Halarchaeum)
The steps and any description are KEGG's general ones. This genome's genes are matched to them by orthology.

Reactions
- Acetyl-CoA <=> Acetoacetyl-CoA. 2 Acetyl-CoA <=> CoA + Acetoacetyl-CoA (R00238, EC 2.3.1.9). Catalysed by acetyl-CoA C-acetyltransferase: EFA46_006850, EFA46_010060.
- Acetoacetyl-CoA + Acetyl-CoA => (S)-3-Hydroxy-3-methylglutaryl-CoA. (S)-3-Hydroxy-3-methylglutaryl-CoA + CoA <=> Acetyl-CoA + H2O + Acetoacetyl-CoA (R01978, EC 2.3.3.10). Catalysed by hydroxymethylglutaryl-CoA synthase: EFA46_000795.
- 4-Aminobutanoate <=> Succinate semialdehyde. 4-Aminobutanoate + 2-Oxoglutarate <=> Succinate semialdehyde + L-Glutamate (R01648, EC 2.6.1.19). Catalysed by 4-aminobutyrate aminotransferase: EFA46_000255.
- Succinate <=> Fumarate. Quinone + Succinate <=> Hydroquinone + Fumarate (R02164, EC 1.3.5.1). Catalysed by succinate dehydrogenase flavoprotein subunit: EFA46_000425; succinate dehydrogenase iron-sulfur subunit: EFA46_000420; succinate dehydrogenase cytochrome b subunit: sdhC (EFA46_000410); succinate dehydrogenase membrane anchor subunit: EFA46_000415.
- Pyruvate => (S)-2-Acetolactate. (S)-2-Acetolactate + CO2 <=> 2 Pyruvate (R00226, EC 2.2.1.6). Catalysed by acetolactate synthase I/II/III large subunit: ilvB (EFA46_000915), EFA46_010885; acetolactate synthase I/III small subunit: ilvN (EFA46_000910).
- Pyruvate => Acetyl-CoA. 2 Reduced ferredoxin + Acetyl-CoA + CO2 + 2 H+ <=> 2 Oxidized ferredoxin + Pyruvate + CoA (R01196, EC 1.2.7.1, 1.2.7.11). Catalysed by pyruvate ferredoxin oxidoreductase alpha subunit: EFA46_008520; pyruvate ferredoxin oxidoreductase beta subunit: EFA46_008525; 2-oxoglutarate/2-oxoacid ferredoxin oxidoreductase subunit alpha: EFA46_006385; 2-oxoglutarate/2-oxoacid ferredoxin oxidoreductase subunit beta: EFA46_006380.
- Crotonoyl-CoA <=> (S)-3-Hydroxybutanoyl-CoA. (S)-3-Hydroxybutanoyl-CoA <=> Crotonoyl-CoA + H2O (R03026, EC 4.2.1.150). Catalysed by short-chain-enoyl-CoA hydratase: EFA46_006515.

The pathway described above: Butanoate metabolism - Halarchaeum sp. CBA1220
KEGG pathway halr00650
Class: Metabolism > Carbohydrate metabolism
